Protein biosynthesis > ribosome biogenesis > small ribosomal subunit (SSU) > SSU processome > SSU processome assembly > regulatory protein *(ESF1)
Solanum tuberosum, MapMan bin assignment (Mercator4 v7, UniTato)

Identifier: 17.1.3.2.1.6
Parent bin: Protein biosynthesis > ribosome biogenesis > small ribosomal subunit (SSU) > SSU processome > SSU processome assembly

Genes assigned to this bin (1):
- Soltu.DM.02G023410
